Target: Gde1
Organism: Mus musculus (translated from human by orthology)
Evidence: text mining, prediction, high-throughput screens or automatic expansion of pathway diagrams; not curated as such by hand
Identifier: Q9JL56
Protein name: Glycerophosphodiester phosphodiesterase 1

Text-mined or predicted regulation:
Transcription factors without a cited paper, each regulates transcription of Gde1: Cebpa, Ctcf, E2f4, Ets1, Fos, Foxa1, Foxp1, Hnf4a, Stat1, Tfap2c [PAZAR, DoRothEA confidence D]